seleno-amino acid biosynthesis (plants)

Organism: Zea mays M162W
Source: MaizeGDB_E2P2_M162W E2P2 pathway table (computationally predicted pathway/genome database)

Identifier: PWY-6936
Synonyms: Se-amino acid biosynthesis; L-selenocysteine and L-selenomethionine biosynthesis
Pathway class: Other Amino Acid Biosynthesis
Evidence in the reference record: computational

Summary (from the reference record of this pathway):
General Background Selenium is an essential micronutrient for animals and humans but has not yet been proven to be an essential micronutrient for land plants [PMID 11683552, 16307305]. There is evidence, however, of Chlamydomonas proteins that contains a selenocysteine residue suggesting that algal species might also require Se0 [PMID 17105189, 12110581]. The health requirement of Se0 for humans and animals can be met by crops and forage plants that contain selenocompounds. Helianthus annuus among the oilseed crops was shown to be a good source for this micronutrient [PMID 15012198]. In addition, there is evidence that certain seleno-compounds, including selenomethionine, have anti-carcinogenic properties [PMID 14748935]. Despite its importance as a micronutrient, higher concentrations of Se0 are toxic to humans, other animals, and plants largely because transporters and enzymes involved in sulfur and sulfo-compound metabolism can often erroneously substitute Se0 for sulfur and can misincorporate seleno-amino acids into proteins [PMID 21913064, 12753978, 16661781]. In general, plants take up both selenate and selenite from soil. A series of reduction steps converts selenate to selenide / hydrogen selenide and this is assimilated into the seleno-amino acids selenocysteine and selenomethionine [PMID 19309459]. In Se accumulator plants, these seleno-amino acids may be modified to create organic seleno-compounds for storage. Seasonal weeds like Silene gallica and Avena sterilis ludoviciana along with perennial weeds like Cirsium arvense employ this strategy and accumulate high amounts of Se0 [PMID 19800657]. Se accumulation can help to protect plants against attacks by prairie dogs, insects, and fungi (see refs in [PMID 21628258]). Other plants, like Arabidopsis thaliana col generate seleno-compounds as well, but rather than storing them, they transform them into less toxic volatile compounds such as dimethyl selenide (DMSe) that can then be released from the plants [PMID 10759525]. This process is also called phytovolatilization [PMID 19656903]. While these strategies directly benefit the plants that employ them, they can also be put to use for the phytoremediation of seleniferous soils that contain dangerously high amounts of Se0. Numerous insights into endogenous seleno-compound metabolism in plants have been gained through efforts to engineer plants that show improved selenium phytoremediation abilities [PMID 15005814, 19800657, 19893365, 17445958, 10759525]. About this pathway Selenocysteine formation likely parallels the cysteine biosynthetic pathway in plants, and may use many of the same enzymes.The first step in cysteine biosynthesis involes a serine acetyltransferase (SAT). While there is definite evidence of enzymes capable of producing O-acetyl-L-serine in Arabidopsis and many other plant species, these enzymes have not yet been explicitly linked to selenium metabolism in planta. In fact, when SAT activity is compared across different Astragalus species that accumulate vastly different levels of selenium, no correlation is detected [PMID 15941393]. Selenocysteine formation is likely to be catalyzed by O-acetyl-L-serine (thiol) lyase (OAS-TL) enzymes and selenocysteine production in the presence of O-acteyl-serine has been measured in a number of plants including including Pisum sativum (pea), clover, and several Astralagus species. This activity could be competitively inhibited by sulfur, and conversely, cysteine biosynthesis could be competetively inhibited by selenium, arguing that these reactions are catalyzed by the same enzymes. Direct evidence for OAS-TL-based production of selenocysteine has only been demonstrated in the bacteria Paracoccus denitrificans to date [PMID 14692], but it is likely that plant OAS-TLs catalyze this reaction, too. L-selenocystathionine production probably depends on the activity of the cystathionine synthase enzymes that play a comparable role in sulfate metabolism. Over-expression of an Arabidopsis CGS1 enzyme in Brassica juncea appears to increase flux through this pathway and leads to higher levels of volatile selenium compound production [PMID 14618405]. Evidence for activity of the next enzyme in the pathway, β-(seleno)cystathionine lyase can be detected in plant extracts from several species including selenium non-accumulators, such as spinach (see L-cystathione β-lyase / β L-selenocystathionase ), pea and Se accumulators, such as Astragalus bisulcatus. As seen for many other enzymes in this pathway, it is active with both the sulfur and selenium analogs. The final step toward selenomethionine biosynthesis could be catalyzed by at least three different types of enzymes if the proteins involved in methionine biosynthesis II also participate in selenomethionine (Se-Met) metabolism. For instance, E.coli has both cobalamin-dependent (2.1.1.13) and cobalamin-independent enzymes (2.1.1.14) that can catalyze the formation of Se-Met [PMID 11078203]. No cobalamin-independent candidates have been found in Arabidopsis. On the other hand, it does have three cobalamin-independent methionine synthases (see 2.1.14) which could also potentially accept selenohomocysteine, but their role in seleno-amino acid biosynthesis has not yet been tested [PMID 15024005]. These seleno-amino acids can be misincorporated during protein synthesis. To prevent this, selenium accumulating or hyperaccumulating plants typically transform them into non-coding seleno-amino acids, such as Se-methylselenocysteine or other related compounds. Non-accumulating plants employ a different strategy and further metabolize these seleno-amino acids into the production of volatile compounds that can be released into the atmosphere [PMID 16307305].

Reactions in order:
1. L-serine + acetyl-CoA => O-acetyl-L-serine + coenzyme A (EC 2.3.1.30; SERINE-O-ACETTRAN-RXN)
   enzyme: serine O-acetyltransferase, encoded by Zm00033ab003110, Zm00033ab009020, Zm00033ab211530, Zm00033ab310820, Zm00033ab339860, Zm00033ab383230
2. O-acetyl-L-serine + hydrogen selenide => L-selenocysteine + acetate + H+ (EC 2.5.1.47; RXN-12726)
   enzyme: cysteine synthase, encoded by Zm00033ab009660, Zm00033ab034270, Zm00033ab043680, Zm00033ab087410, Zm00033ab093300, Zm00033ab134030, Zm00033ab158410, Zm00033ab354020, Zm00033ab398710, Zm00033ab398840, Zm00033ab398850, Zm00033ab398860, Zm00033ab398890
3. L-selenocysteine + O-phospho-L-homoserine => phosphate + L-selenocystathionine (EC 2.5.1; RXN-12728)
   no enzyme is linked to this step in the database
4. L-selenocystathionine + H2O => seleno-L-homocysteine + pyruvate + ammonium (EC 4.4.1.13; RXN-12729)
   no enzyme is linked to this step in the database
5. seleno-L-homocysteine + 5-methyltetrahydropteroyl tri-L-glutamate => L-selenomethionine + tetrahydropteroyl tri-L-glutamate (EC 2.1.1.14; RXN-12730)
   enzyme: 5-methyltetrahydropteroyltriglutamate--homocysteine S-methyltransferase, encoded by Zm00033ab034180, Zm00033ab055580, Zm00033ab230920

Genes (22): Zm00033ab003110, Zm00033ab009020, Zm00033ab211530, Zm00033ab310820, Zm00033ab339860, Zm00033ab383230, Zm00033ab009660, Zm00033ab034270, Zm00033ab043680, Zm00033ab087410, Zm00033ab093300, Zm00033ab134030, Zm00033ab158410, Zm00033ab354020, Zm00033ab398710, Zm00033ab398840, Zm00033ab398850, Zm00033ab398860, Zm00033ab398890, Zm00033ab034180, Zm00033ab055580, Zm00033ab230920
